# Cellular respiration > oxidative phosphorylation > NADH dehydrogenase complex > non-core modules > alpha subcomplex > component NDUFA9

Organism: Zea mays
Source: MapMan bin assignment (PLAZA 5.0)

Genes assigned to this bin (1):
- LOC100282690 (uncharacterized LOC100282690)

Identifier: 2.4.1.4.1.8
Parent bin: Cellular respiration > oxidative phosphorylation > NADH dehydrogenase complex > non-core modules > alpha subcomplex
